Cysteine biosynthesis in Zophobihabitans entericus IPMB12

Genome GCF_011745665.1 (Gammaproteobacteria); 2 of 8 orthologous groups present.

- CysE, Serine acetyltransferase (COG1045; EC 2.3.1.30): IPMB12_RS00615 (WP_166913935.1, 264 aa), IPMB12_RS05660 (WP_166915781.1, 193 aa), IPMB12_RS08815 (WP_166916916.1, 195 aa)
- CysK, Cysteine synthase (COG0031; EC 2.5.1.47): IPMB12_RS06310 (WP_166916042.1, 322 aa)
Not found in this genome: CysN (COG2895), MET3 (COG2046), CysC (COG0529), CysH (COG0175), CysJ (COG0369), CysI (COG0155)
